UDP-N-acetyl-alpha-D-glucosamine biosynthesis in Thermococcus guaymasensis DSM 11113

Class: Nucleotide-sugar biosynthesis. Proteins placed by automatic annotation (unreviewed entries).

Sub-pathway: UDP-N-acetyl-alpha-D-glucosamine from N-acetyl-alpha-D-glucosamine 1-phosphate
Step 1 of 1: UDP-N-acetylglucosamine diphosphorylase (EC 2.7.7.23); glucosamine-1-phosphate N-acetyltransferase (EC 2.3.1.157). Genes: X802_07040 (A0A0X1KL14)
  N-acetyl-alpha-D-glucosamine 1-phosphate + UTP + H(+) = UDP-N-acetyl-alpha-D-glucosamine + diphosphate [RHEA:13509]
  alpha-D-glucosamine 1-phosphate + acetyl-CoA = N-acetyl-alpha-D-glucosamine 1-phosphate + CoA + H(+) [RHEA:13725]
